GDP-L-fucose biosynthesis via de novo pathway in Aphis glycines

Class: Nucleotide-sugar biosynthesis. Proteins placed by automatic annotation (unreviewed entries).

Other members. Genes: AGLY_014693 (A0A6G0T1Y2), AGLY_009615 (A0A6G0TGC6)
